A KEGG organism pathway
Organism: Arcobacter defluvii (Prokaryotes > Bacteria > Campylobacterota > Arcobacter)
The steps and any description are KEGG's general ones. This genome's genes are matched to them by orthology.

## Reactions
L-Selenocysteine => L-Alanine + Hydrogen selenide. L-Selenocysteine + Reduced acceptor <=> Hydrogen selenide + L-Alanine + Acceptor (R03599, EC 4.4.1.16). Catalysed by cysteine desulfurase / selenocysteine lyase: sufS (ADFLV_0757).
Selenate => Adenylyl selenate. ATP + Selenate <=> Diphosphate + Adenylyl selenate (R04929, EC 2.7.7.4). Catalysed by sulfate adenylyltransferase subunit 1: cysN (ADFLV_2965); sulfate adenylyltransferase subunit 2: cysD (ADFLV_2964).
L-Selenocysteine => L-Selenocystathionine. O-Phosphorylhomoserine + L-Selenocysteine <=> L-Selenocystathionine + Orthophosphate (R04944, EC 2.5.1.48). Catalysed by cystathionine gamma-synthase: ADFLV_2280.
L-Selenocystathionine => Selenohomocysteine. L-Selenocystathionine + H2O <=> Selenohomocysteine + Ammonia + Pyruvate (R04941, EC 4.4.1.13). Catalysed by cysteine-S-conjugate beta-lyase: metC (ADFLV_2279); cysteine-S-conjugate beta-lyase: ADFLV_0473.
Selenohomocysteine => L-Selenomethionine. Selenohomocysteine + 5-Methyltetrahydropteroyltri-L-glutamate <=> L-Selenomethionine + Tetrahydropteroyltri-L-glutamate (R09365, EC 2.1.1.13, 2.1.1.14). Catalysed by 5-methyltetrahydrofolate--homocysteine methyltransferase: metH (ADFLV_0214); 5-methyltetrahydropteroyltriglutamate--homocysteine methyltransferase: metE (ADFLV_2645).
L-Selenomethionine => Selenomethionyl-tRNA(Met). ATP + L-Selenomethionine + tRNA(Met) <=> AMP + Diphosphate + Selenomethionyl-tRNA(Met) (R04773, EC 6.1.1.10). Catalysed by methionyl-tRNA synthetase: metS (ADFLV_1583).
L-Selenocysteine => L-Selenocystathionine. O-Succinyl-L-homoserine + L-Selenocysteine <=> L-Selenocystathionine + Succinate (R04946, EC 2.5.1.48). Catalysed by cystathionine gamma-synthase: ADFLV_2280.
Selenite => Hydrogen selenide. Hydrogen selenide + 3 NADP+ + 3 H2O <=> Selenite + 3 NADPH + 5 H+ (R03596, EC 1.8.1.9). Catalysed by thioredoxin reductase (NADPH): trxB (ADFLV_2712), ADFLV_0004.
Methylselenic acid => Methaneselenol. 2 NADPH + 2 H+ + Methylselenic acid <=> 2 NADP+ + 2 H2O + Methaneselenol (R09372, EC 1.8.1.9). Catalysed by thioredoxin reductase (NADPH): trxB, ADFLV_0004.

This pathway is Selenocompound metabolism - Arcobacter defluvii.
KEGG pathway adz00450
Class: Metabolism > Metabolism of other amino acids
